Cholesterol metabolism in Melopsittacus undulatus

Class: Steroid metabolism. Proteins placed by automatic annotation (unreviewed entries).

Member: glucosylceramidase (EC 3.2.1.45); galactosylceramidase (EC 3.2.1.46). Genes: LOC101873208 (A0A8C6J4G3)
  a beta-D-glucosyl-(1<->1')-N-acylsphing-4-enine + H2O = an N-acylsphing-4-enine + D-glucose [RHEA:13269]
  a beta-D-glucosyl-(1<->1')-N-acylsphing-4-enine + cholesterol = cholesteryl 3-beta-D-glucoside + an N-acylsphing-4-enine [RHEA:58264]
  a beta-D-galactosyl-(1<->1')-N-acylsphing-4-enine + H2O = D-galactose + an N-acylsphing-4-enine [RHEA:14297]
  cholesteryl 3-beta-D-glucoside + H2O = cholesterol + D-glucose [RHEA:11956]
  1-(beta-D-galactosyl)-N-dodecanoylsphing-4-enine + cholesterol = cholesteryl 3-beta-D-galactoside + N-dodecanoylsphing-4-enine [RHEA:70255]
  a beta-D-galactosyl-(1<->1')-N-acylsphing-4-enine + cholesterol = cholesteryl 3-beta-D-galactoside + an N-acylsphing-4-enine [RHEA:70235]
  beta-D-glucosyl-N-(9Z-octadecenoyl)-sphing-4E-enine + cholesterol = N-(9Z-octadecenoyl)-sphing-4-enine + cholesteryl 3-beta-D-glucoside [RHEA:58324]
  beta-D-glucosyl-N-octanoylsphing-4E-enine + cholesterol = N-octanoylsphing-4-enine + cholesteryl 3-beta-D-glucoside [RHEA:70303]
  beta-D-glucosyl-(1<->1')-N-(15Z-tetracosenoyl)-sphing-4-enine + cholesterol = N-(15Z-tetracosenoyl)-sphing-4-enine + cholesteryl 3-beta-D-glucoside [RHEA:70315]
  beta-D-glucosyl-N-dodecanoylsphing-4-enine + cholesterol = N-dodecanoylsphing-4-enine + cholesteryl 3-beta-D-glucoside [RHEA:70307]
  a beta-D-xylosyl-(1<->1')-N-acylsphing-4-enine + cholesterol = cholesteryl 3-beta-D-xyloside + an N-acylsphing-4-enine [RHEA:70239]
  beta-D-xylosyl-(1<->1')-N-(9Z-octadecenoyl)-sphing-4-enine + cholesterol = cholesteryl 3-beta-D-xyloside + N-(9Z-octadecenoyl)-sphing-4-enine [RHEA:70251]
  beta-D-glucosyl-(1<->1)-N-octadecanoylsphing-4-enine + cholesterol = cholesteryl 3-beta-D-glucoside + N-octadecanoylsphing-4-enine [RHEA:70311]
Member: adrenodoxin-NADP(+) reductase (EC 1.18.1.6). Genes: LOC101868247 (A0A8C6JKA7)
  2 reduced [adrenodoxin] + NADP(+) + H(+) = 2 oxidized [adrenodoxin] + NADPH [RHEA:42312]
Member: galactosylceramidase (EC 3.2.1.46); glucosylceramidase (EC 3.2.1.45). Genes: LOC101873040 (A0A8C6N973)
  a beta-D-glucosyl-(1<->1')-N-acylsphing-4-enine + cholesterol = cholesteryl 3-beta-D-glucoside + an N-acylsphing-4-enine [RHEA:58264]
  beta-D-glucosyl-N-(9Z-octadecenoyl)-sphing-4E-enine + cholesterol = N-(9Z-octadecenoyl)-sphing-4-enine + cholesteryl 3-beta-D-glucoside [RHEA:58324]
  a beta-D-galactosyl-(1<->1')-N-acylsphing-4-enine + H2O = D-galactose + an N-acylsphing-4-enine [RHEA:14297]
  a beta-D-glucosyl-(1<->1')-N-acylsphing-4-enine + H2O = an N-acylsphing-4-enine + D-glucose [RHEA:13269]
  a beta-D-galactosyl-(1<->1')-N-acylsphing-4-enine + cholesterol = cholesteryl 3-beta-D-galactoside + an N-acylsphing-4-enine [RHEA:70235]
  1-(beta-D-galactosyl)-N-dodecanoylsphing-4-enine + cholesterol = cholesteryl 3-beta-D-galactoside + N-dodecanoylsphing-4-enine [RHEA:70255]
  cholesteryl 3-beta-D-glucoside + H2O = cholesterol + D-glucose [RHEA:11956]
  beta-D-glucosyl-(1<->1)-N-octadecanoylsphing-4-enine + cholesterol = cholesteryl 3-beta-D-glucoside + N-octadecanoylsphing-4-enine [RHEA:70311]
  beta-D-xylosyl-(1<->1')-N-(9Z-octadecenoyl)-sphing-4-enine + cholesterol = cholesteryl 3-beta-D-xyloside + N-(9Z-octadecenoyl)-sphing-4-enine [RHEA:70251]
  beta-D-glucosyl-N-dodecanoylsphing-4-enine + cholesterol = N-dodecanoylsphing-4-enine + cholesteryl 3-beta-D-glucoside [RHEA:70307]
  beta-D-glucosyl-N-octanoylsphing-4E-enine + cholesterol = N-octanoylsphing-4-enine + cholesteryl 3-beta-D-glucoside [RHEA:70303]
  beta-D-glucosyl-(1<->1')-N-(15Z-tetracosenoyl)-sphing-4-enine + cholesterol = N-(15Z-tetracosenoyl)-sphing-4-enine + cholesteryl 3-beta-D-glucoside [RHEA:70315]
  a beta-D-xylosyl-(1<->1')-N-acylsphing-4-enine + cholesterol = cholesteryl 3-beta-D-xyloside + an N-acylsphing-4-enine [RHEA:70239]
Other members. Genes: ENSMUNG00000011580.2 (A0A8C6JMF4), LOC101875603 (A0A8C6K3B4)
